Klebsiella pneumoniae E16KP0032

Carbohydrate-active enzymes of this genome, by CAZy family (locus or protein name [GenBank protein]).
Taxonomy ID: 573
Lineage: cellular organisms; Bacteria; Pseudomonadati; Pseudomonadota; Gammaproteobacteria; Enterobacterales; Enterobacteriaceae; Klebsiella; complex; Klebsiella pneumoniae
Glycoside Hydrolases (GH) in 63 proteins; GlycosylTransferases (GT) in 44 proteins; Polysaccharide Lyases (PL) in 1 proteins; Carbohydrate Esterases (CE) in 5 proteins; Carbohydrate-Binding Modules (CBM) in 14 proteins

GH1
  HJX32_07815 (AscB) [QJJ85064.1]
  HJX32_05305 [QJJ84603.1]
  HJX32_11390 [QJJ85694.1]
  HJX32_06525 [QJJ84827.1]
  HJX32_05390 [QJJ84620.1]
  HJX32_04440 [QJJ84438.1]
  HJX32_04015 [QJJ84362.1]
  HJX32_17055 [QJJ86738.1]
GH2
  HJX32_14470 [QJJ86263.1]
  HJX32_13280 [QJJ86041.1]
GH3
  HJX32_07855 (BglX) [QJJ85072.1]
  HJX32_15710 (NagZ) [QJJ86492.1]
GH4
  HJX32_12840 [QJJ85960.1]
  HJX32_14945 [QJJ86353.1]
  HJX32_00105 [QJJ83625.1]
  HJX32_23380 [QJJ87891.1]
  HJX32_00480 [QJJ83691.1]
  HJX32_14540 [QJJ86277.1]
  HJX32_22650 [QJJ87758.1]
GH5+CBM35
  HJX32_05300 [QJJ84602.1]
GH8
  HJX32_01150 [QJJ83817.1]
  HJX32_01190 (BcsZ) [QJJ83824.1]
GH13
  HJX32_12020 [QJJ85813.1]
  HJX32_08940 (AmyA) [QJJ85262.1]
  HJX32_22640 (TreC) [QJJ87756.1]
  HJX32_00900 [QJJ83770.1]
GH18
  HJX32_15115 [QJJ86387.1]
GH23
  HJX32_09560 (EmtA) [QJJ85372.1]
  HJX32_06225 (MltF) [QJJ84768.1]
  HJX32_03730 (MltC) [QJJ84308.1]
  HJX32_21670 (SltY) [QJJ87581.1]
GH23+CBM50+CBM50
  HJX32_20415 (MltD) [QJJ87352.1]
GH31
  HJX32_17030 [QJJ86733.1]
  HJX32_00470 (YicI) [QJJ83689.1]
GH32
  HJX32_18830 [QJJ87053.1]
  HJX32_04380 [QJJ88277.1]
GH36
  HJX32_24910 [QJJ88164.1]
GH37
  HJX32_09570 [QJJ85374.1]
  HJX32_01255 (TreF) [QJJ83835.1]
GH39
  HJX32_08140 [QJJ85126.1]
GH42
  HJX32_19300 [QJJ87142.1]
  HJX32_22840 [QJJ87796.1]
GH43+CBM91
  HJX32_03615 [QJJ84287.1]
  HJX32_22370 [QJJ87704.1]
GH53
  HJX32_19305 [QJJ87143.1]
GH77
  HJX32_01675 (MalQ) [QJJ83917.1]
GH78
  HJX32_12095 [QJJ85826.1]
GH91
  HJX32_24890 [QJJ88160.1]
GH102
  HJX32_04800 (MltA) [QJJ84506.1]
GH103
  HJX32_05480 (MltB) [QJJ84638.1]
GH105
  HJX32_09105 [QJJ85287.1]
GH108
  HJX32_08700 [QJJ85221.1]
GH186
  HJX32_15925 (MdoG) [QJJ86529.1]
  HJX32_11480 [QJJ85712.1]
GHnc
  HJX32_14595 [QJJ86288.1]
  HJX32_00905 [QJJ83771.1]
  HJX32_25715 [QJJ88544.1]
  HJX32_15755 (YceG) [QJJ86500.1]
GT2
  HJX32_01370 (ArnC) [QJJ83858.1]
  HJX32_00780 [QJJ83749.1]
  HJX32_00705 [QJJ83734.1]
  HJX32_23320 (PgaC) [QJJ87879.1]
  HJX32_14440 [QJJ86257.1]
  HJX32_00715 [QJJ83736.1]
  HJX32_01130 (BcsA) [QJJ83813.1]
  HJX32_15920 (MdoH) [QJJ86528.1]
  HJX32_01180 (BcsA) [QJJ88254.1]
  HJX32_08135 [QJJ85125.1]
GT4
  HJX32_08250 [QJJ85147.1]
  HJX32_00725 [QJJ83738.1]
  HJX32_08160 [QJJ85130.1]
  HJX32_08155 [QJJ85129.1]
  HJX32_08145 [QJJ85127.1]
  HJX32_08170 [QJJ85132.1]
  HJX32_08245 [QJJ85146.1]
  HJX32_00720 [QJJ83737.1]
GT4+GT4
  HJX32_08240 [QJJ85145.1]
GT5
  HJX32_01635 (GlgA) [QJJ83909.1]
GT9
  HJX32_00730 (RfaQ) [QJJ83739.1]
  HJX32_00760 (RfaF) [QJJ83745.1]
  HJX32_15220 [QJJ88387.1]
  HJX32_00740 [QJJ83741.1]
  HJX32_00755 (RfaC) [QJJ83744.1]
GT19
  HJX32_20570 (LpxB) [QJJ87376.1]
GT20
  HJX32_09090 (OtsA) [QJJ85284.1]
GT26
  HJX32_24430 (RffM) [QJJ88076.1]
GT28
  HJX32_21105 (MurG) [QJJ87473.1]
GT30
  HJX32_00710 (WaaA) [QJJ83735.1]
GT35
  HJX32_01640 (GlgP) [QJJ83910.1]
  HJX32_01670 (MalP) [QJJ83916.1]
  HJX32_16270 [QJJ86592.1]
GT51
  HJX32_06390 (PbpC) [QJJ84800.1]
  HJX32_01770 (MrcA) [QJJ83936.1]
  HJX32_02555 (MtgA) [QJJ84087.1]
  HJX32_20725 (MrcB) [QJJ87407.1]
GT56
  HJX32_24440 [QJJ88078.1]
GT73
  HJX32_00750 [QJJ83743.1]
GT83
  HJX32_01385 (ArnT) [QJJ83861.1]
GT119
  HJX32_21110 (FtsW) [QJJ87474.1]
  HJX32_18000 (MrdB) [QJJ86898.1]
GT120
  HJX32_24435 (WzyE) [QJJ88077.1]
GT121
  HJX32_00745 [QJJ83742.1]
PL22
  HJX32_04345 [QJJ84421.1]
CE4
  HJX32_12310 (PuuE) [QJJ85865.1]
CE4+GH153
  HJX32_23315 (PgaB) [QJJ87878.1]
CE8
  HJX32_17365 [QJJ86799.1]
CE9
  HJX32_17840 (NagA) [QJJ86876.1]
CE11
  HJX32_21075 (LpxC) [QJJ87467.1]
CBM34+GH13
  HJX32_19760 (MalZ) [QJJ87232.1]
CBM41+CBM48+GH13
  HJX32_20745 (PulA) [QJJ87410.1]
CBM48+GH13
  HJX32_01620 (GlgB) [QJJ83906.1]
  HJX32_01625 (GlgX) [QJJ83907.1]
CBM50
  HJX32_09195 (MepM) [QJJ85305.1]
  HJX32_05125 (NlpD) [QJJ84567.1]
  HJX32_12645 (LysM) [QJJ85927.1]
  HJX32_04090 [QJJ84376.1]
  HJX32_09770 [QJJ85408.1]